UMP biosynthesis via salvage pathway in Marinobacter orientalis

Class: Pyrimidine metabolism. Proteins placed by automatic annotation (unreviewed entries).

Sub-pathway: UMP from uracil
Step 1 of 1: uracil phosphoribosyltransferase (EC 2.4.2.9). Genes: upp (HIU99_14030, A0A7Y0REC5)
  UMP + diphosphate = 5-phospho-alpha-D-ribose 1-diphosphate + uracil [RHEA:13017]
